Organism: Spirodela polyrhiza
Source: MapMan bin assignment (MapMan store resource 545)

Genes assigned to this bin (1):
- spipo30g0001300

MapMan bin: Protein homeostasis > ubiquitin-proteasome system > ubiquitin-fold protein deconjugation > RUB deconjugation > deneddylase activities > deneddylase (DEN1)
Identifier: 19.2.3.3.2.3
Parent bin: Protein homeostasis > ubiquitin-proteasome system > ubiquitin-fold protein deconjugation > RUB deconjugation > deneddylase activities
